# Flagellar assembly - Caldimonas brevitalea
KEGG pathway pbh02040
Organism: Caldimonas brevitalea (Prokaryotes > Bacteria > Betaproteobacteria > Caldimonas)
Derived from the reference map by orthology, which does not show that the pathway is active here.
Class: Cellular Processes > Cell motility

Genes:
fliE (AAW51_3680): flagellar hook-basal body complex protein FliE [K02408]
fliE (AAW51_4319): flagellar hook-basal body complex protein FliE [K02408]
fliF (AAW51_3679): flagellar MS-ring protein [K02409]
fliF (AAW51_4320): flagellar M-ring protein FliF [K02409]
fliG (AAW51_3678): flagellar motor switch protein G [K02410]
fliG (AAW51_4321): flagellar motor switch protein G [K02410]
fliH (AAW51_3677): flagellar assembly protein FliH [K02411]
fliH (AAW51_4322): flagellar biosynthesis protein [K02411]
fliI (AAW51_3676): ATP synthase [K02412; EC 7.4.2.8]
fliI (AAW51_4323): ATP synthase [K02412; EC 7.4.2.8]
AAW51_4324: flagellar protein FliJ [K02413]
fliK (AAW51_4325): flagellar hook-length control protein FliK [K02414]
fliL (AAW51_3670): flagellar FliL protein [K02415]
fliL (AAW51_4326): flagellar basal body rod protein [K02415]
fliM (AAW51_3681): flagellar motor switch protein FliM [K02416]
fliM (AAW51_4327): flagellar motor switch protein FliM [K02416]
fliNY (AAW51_3682): flagellar motor switch protein FliN [K02417]
fliNY (AAW51_4328): flagellar motor switch protein FliN [K02417]
fliOZ (AAW51_4329): flagellar protein FliO/FliZ [K02418]
fliP (AAW51_3683): flagellar biosynthesis protein flip [K02419]
fliP (AAW51_4330): flagellar biosynthesis protein flip [K02419]
fliQ (AAW51_3684): flagellar biosynthesis protein FliQ [K02420]
fliQ (AAW51_4331): flagellar biosynthesis protein FliQ [K02420]
fliR (AAW51_3685): flagellar biosynthesis protein FliR [K02421]
fliR (AAW51_4332): flagellar biosynthesis protein FliR [K02421]
flhA (AAW51_3687): flagellar biosynthesis protein FlhA [K02400]
flhA (AAW51_4293): flagellar biosynthesis protein FlhA [K02400]
flhB (AAW51_3686): flagellar biosynthesis protein FlhB [K02401]
flhB (AAW51_4294): type III secretion protein [K02401]
flgA (AAW51_3663): flagella basal body P-ring formation protein FlgA [K02386]
flgA (AAW51_4286): flagellar basal body P-ring biosynthesis protein FlgA [K02386]
flgB (AAW51_3662): flagellar basal-body rod protein FlgB [K02387]
flgB (AAW51_4285): flagellar biosynthesis protein FlgB [K02387]
flgC (AAW51_3661): flagellar basal body rod protein FlgC [K02388]
flgC (AAW51_4284): flagellar basal body rod protein FlgC [K02388]
flgD (AAW51_3660): flagellar basal-body rod modification protein FlgD [K02389]
flgD (AAW51_4283): flagellar hook capping protein FlgD [K02389]
flgE (AAW51_3659): flagellar hook protein FlgE [K02390]
flgE (AAW51_4282): flagellar hook protein FlgE [K02390]
flgF (AAW51_3658): flagellar basal body rod protein FlgF [K02391]
flgF (AAW51_4281): flagellar basal body rod protein FlgF [K02391]
flgG (AAW51_3657): flagellar basal body rod protein FlgG [K02392]
flgG (AAW51_4280): flagellar basal body rod protein FlgG [K02392]
flgH (AAW51_3656): flagellar basal body L-ring protein [K02393]
flgH (AAW51_4279): flagellar L-ring protein FlgH [K02393]
flgI (AAW51_3655): flagellar P-ring protein FlgI [K02394]
flgI (AAW51_4278): flagellar P-ring protein FlgI [K02394]
AAW51_3654: hypothetical protein [K02395]
flgJ (AAW51_3664): flagellar protein FlgJ [K02395]
flgJ (AAW51_4277): glucosaminidase [K02395]
flgK (AAW51_3653): flagellar hook protein FlgK [K02396]
flgK (AAW51_4276): flagellar hook-associated protein 1 FlgK [K02396]
flgL (AAW51_3652): flagellar hook protein FlgL [K02397]
flgL (AAW51_4275): flagellar hook protein [K02397]
fliC (AAW51_3690): Lateral flagellin [K02406]
fliC (AAW51_4303): flagellin [K02406]
fliC (AAW51_4305): flagellin [K02406]
fliD (AAW51_3674): lateral flagellar hook-associated protein 2 [K02407]
fliD (AAW51_4302): flagellar hook-associated protein 2 [K02407]
fliS (AAW51_3673): flagellar biosynthesis protein FliS [K02422]
fliS (AAW51_4301): flagellar biosynthesis protein FliS [K02422]
fliT (AAW51_4300): flagellar export protein FliJ [K02423]
motA (AAW51_3668): chemotaxis protein [K02556]
motA (AAW51_4298): flagellar motor protein MotA [K02556]
motB (AAW51_3667): histidine kinase [K02557]
motB (AAW51_4297): flagellar motor protein MotB [K02557]
flgM (AAW51_3666): negative regulator of flagellin synthesis FlgM [K02398]
flgM (AAW51_4287): negative regulator of flagellin synthesis FlgM [K02398]
flgN (AAW51_3665): flagella synthesis protein FlgN [K02399]
fliY (AAW51_0256): cysteine ABC transporter substrate-binding protein [K02424]
AAW51_1940: RNA polymerase sigma factor RpoD [K03086]
flhD (AAW51_2641): flagellar transcriptional regulator FlhD [K02403]
flhD (AAW51_4315): flagellar transcriptional regulator FlhD [K02403]
flhC (AAW51_2640): transcriptional regulator [K02402]
flhC (AAW51_4316): transcriptional regulator [K02402]
AAW51_0212: RNA polymerase subunit sigma-54 [K03092]
AAW51_3841: RNA polymerase subunit sigma-54 [K03092]
fliA (AAW51_0301): flagellar biosynthesis sigma factor [K02405]
fliA (AAW51_3669): flagellar biosynthesis sigma factor [K02405]
fliA (AAW51_4290): flagellar biosynthesis sigma factor [K02405]
AAW51_3671: Fe-S oxidoreductase
